# Viral life cycle - HIV-1 - Myotis brandtii (Brandt's bat)
KEGG pathway myb03250
Organism: Myotis brandtii (Brandt's bat) (Eukaryotes > Animals > Mammals > Chiroptera)
Projected from a reference pathway through KEGG orthologs, so not all of it need apply to this organism.
Class: Genetic Information Processing > Information processing in viruses

Interactions and regulation (reference wiring, genes placed by orthology)
HGS binds TSG101.
PPIA/102255927 [PPIA]/102260983 [PPIA] binds TNPO3.
TNPO3 binds CPSF7/CPSF6/102241108 [CPSF6_7].
CPSF7/CPSF6/102241108 [CPSF6_7] binds TNPO3.
TNPO3 binds PPIA/102255927 [PPIA]/102260983 [PPIA].
RAN binds XPO1.
AFF4 binds CDK9, CCNT2/CCNT1, ELL2 group (ELL2, ELL3, ELL, 102253510 [ELL]) and MLLT3/MLLT1.
CDK9 phosphorylates NELFA group (NELFA, NELFB, NELFCD, NELFE, 102260785 [COBRA1], 102244027 [TH1L]) and SUPT4H1 group (SUPT4H1, SUPT5H, 102249428 [SUPT4H1], 102257379 [SUPT4H1], 102258365 [SUPT4H1]).

Genes
FURIN (102239137): furin, paired basic amino acid cleaving enzyme [K01349; EC 3.4.21.75]
CDK9 (102239055): cyclin dependent kinase 9 [K02211; EC 2.7.11.22, 2.7.11.23]
102255927: peptidyl-prolyl cis-trans isomerase A [K03767; EC 5.2.1.8]
PPIA (102259471): peptidylprolyl isomerase A [K03767; EC 5.2.1.8]
102260983: peptidyl-prolyl cis-trans isomerase A [K03767; EC 5.2.1.8]
CCR5 (102252723): C-C chemokine receptor type 5 [K04180]
CXCR4 (102263583): C-X-C motif chemokine receptor 4 [K04189]
CREBBP (102249541): CREB binding protein [K04498; EC 2.3.1.48]
EP300 (102260716): E1A binding protein p300 [K04498; EC 2.3.1.48]
KAT2B (102256768): lysine acetyltransferase 2B [K06062; EC 2.3.1.48]
KAT2A (102257744): lysine acetyltransferase 2A [K06062; EC 2.3.1.48]
CD4 (102262721): CD4 molecule [K06454]
102243858: bone marrow stromal antigen 2 [K06731]
102245188: bone marrow stromal antigen 2 [K06731]
102257331: bone marrow stromal antigen 2 [K06731]
RAN (102239412): RAN, member RAS oncogene family [K07936]
PIN1 (102257458): peptidylprolyl cis/trans isomerase, NIMA-interacting 1 [K09578; EC 5.2.1.8]
MAP1B (102250357): microtubule associated protein 1B [K10429]
MAP1S (102254901): microtubule associated protein 1S [K10429]
MAP1A (102259637): microtubule associated protein 1A [K10429]
102251491: tripartite motif-containing protein 5-like [K10648; EC 2.3.2.27]
102256215: tripartite motif-containing protein 5-like [K10648; EC 2.3.2.27]
102259214: tripartite motif-containing protein 5 [K10648; EC 2.3.2.27]
102262635: tripartite motif-containing protein 5 [K10648; EC 2.3.2.27]
SMARCB1 (102242080): SWI/SNF related, matrix associated, actin dependent regulator of chromatin, subfamily b, member 1 [K11648]
RANBP2 (102261459): RAN binding protein 2 [K12172; EC 2.3.2.-]
HGS (102264210): hepatocyte growth factor-regulated tyrosine kinase substrate [K12182]
TSG101 (102253469): tumor susceptibility 101 [K12183]
CHMP4B (102247605): charged multivesicular body protein 4B [K12194]
CHMP4A (102251176): charged multivesicular body protein 4A [K12194]
VPS4B (102241816): vacuolar protein sorting 4 homolog B [K12196]
VPS4A (102247023): vacuolar protein sorting 4 homolog A [K12196]
PDCD6IP (102239950): programmed cell death 6 interacting protein [K12200]
XPO1 (102258313): exportin 1 [K14290]
NUP153 (102257949): nucleoporin 153 [K14296]
102241108: cleavage and polyadenylation specificity factor subunit 6 [K14398]
CPSF7 (102257629): cleavage and polyadenylation specific factor 7 [K14398]
CPSF6 (102258940): cleavage and polyadenylation specific factor 6 [K14398]
MX2 (102241949): interferon-induced GTP-binding protein Mx [K14754]
MX1 (102243052): interferon-induced GTP-binding protein Mx [K14754]
SUPT4H1 (102241277): SPT4 homolog, DSIF elongation factor subunit [K15171]
102249428: transcription elongation factor SPT4-A [K15171]
102257379: transcription elongation factor SPT4-A-like [K15171]
102258365: transcription elongation factor SPT4-A [K15171]
SUPT5H (102257813): SPT5 homolog, DSIF elongation factor subunit [K15172]
NELFA (102241227): negative elongation factor complex member A [K15179]
NELFB (102243412): negative elongation factor complex member B [K15180]
102260785: negative elongation factor B-like [K15180]
NELFCD (102242952): negative elongation factor complex member C/D [K15181]
102244027: negative elongation factor D-like [K15181]
NELFE (102263061): negative elongation factor complex member E [K15182]
ELL2 (102242577): elongation factor for RNA polymerase II 2 [K15183]
ELL3 (102246166): elongation factor for RNA polymerase II 3 [K15183]
ELL (102250748): elongation factor for RNA polymerase II [K15183]
102253510: RNA polymerase II elongation factor ELL2 [K15183]
AFF4 (102248417): AF4/FMR2 family member 4 [K15185]
MLLT3 (102245773): MLLT3, super elongation complex subunit [K15187]
MLLT1 (102256774): MLLT1, super elongation complex subunit [K15187]
CCNT2 (102248639): cyclin T2 [K15188]
CCNT1 (102250353): cyclin T1 [K15188]
TNPO3 (102247841): transportin-3 [K15436]
BICD2 (102251875): BICD cargo adaptor 2 [K18739]
BICD1 (102259490): BICD cargo adaptor 1 [K18739]
102240642: DNA dC->dU-editing enzyme APOBEC-3G-like [K18750; EC 3.5.4.-]
102253539: uncharacterized LOC102253539 [K18750; EC 3.5.4.-]
102258209: DNA dC->dU-editing enzyme APOBEC-3G-like [K18750; EC 3.5.4.-]
102260004: DNA dC->dU-editing enzyme APOBEC-3D-like [K18750; EC 3.5.4.-]
102260414: DNA dC->dU-editing enzyme APOBEC-3G-like [K18750; EC 3.5.4.-]
106728123: DNA dC->dU-editing enzyme APOBEC-3G-like [K18750; EC 3.5.4.-]
SAMHD1 (102250635): deoxynucleoside triphosphate triphosphohydrolase SAMHD1 [K22544; EC 3.1.5.-]
PSIP1 (102261293): PC4 and SFRS1-interacting protein [K25057]
SERINC5 (102254225): serine incorporator 5 [K25655]
SERINC3 (102238903): serine incorporator 3 [K25661]
FEZ1 (102256909): fasciculation and elongation protein zeta 1 [K25663]
MDFIC (102241076): MyoD family inhibitor domain-containing protein [K27688]
